Lipoprotein biosynthesis (signal peptide cleavage) in Clavibacter lycopersici

Class: Protein modification. Proteins placed by automatic annotation (unreviewed entries).

Other members. Genes: lspA (DZG00_07805, A0A399T7L3)
